Organism: Utricularia gibba
Source: MapMan bin assignment (PLAZA 5.0)

Genes assigned to this bin (1):
- unitig_21.g20956

MapMan bin: RNA processing > pre-mRNA splicing > U2-type-intron-specific major spliceosome > U1 small nuclear ribonucleoprotein particle (snRNP) > protein factor (U1-70K)
Identifier: 16.2.1.1.1
Parent bin: RNA processing > pre-mRNA splicing > U2-type-intron-specific major spliceosome > U1 small nuclear ribonucleoprotein particle (snRNP)
